AMP biosynthesis via de novo pathway in Neorhizobium galegae bv. orientalis str. HAMBI 540

Class: Purine metabolism. Proteins placed by automatic annotation (unreviewed entries).

Sub-pathway: AMP from IMP
Step 1 of 2: adenylosuccinate synthase (EC 6.3.4.4). Genes: purA (RG540_CH28470, A0A068SS22)
  IMP + L-aspartate + GTP = N(6)-(1,2-dicarboxyethyl)-AMP + GDP + phosphate + 2 H(+) [RHEA:15753]
Step 2 of 2: adenylosuccinate lyase (EC 4.3.2.2). Genes: RG540_CH17440 (A0A068SQ92)
  (2S)-2-[5-amino-1-(5-phospho-beta-D-ribosyl)imidazole-4-carboxamido]succinate = 5-amino-1-(5-phospho-beta-D-ribosyl)imidazole-4-carboxamide + fumarate [RHEA:23920]
  N(6)-(1,2-dicarboxyethyl)-AMP = fumarate + AMP [RHEA:16853]
